# DNA replication - Halobaculum roseum
KEGG pathway hre03030
Organism: Halobaculum roseum (Prokaryotes > Archaea > Methanobacteriota > Halobaculum)
Derived from the reference map by orthology, which does not show that the pathway is active here.
Class: Genetic Information Processing > Replication and repair

A complex network of interacting proteins and enzymes is required for DNA replication. Generally, DNA replication follows a multistep enzymatic pathway. At the DNA replication fork, a DNA helicase (DnaB or MCM complex) precedes the DNA synthetic machinery and unwinds the duplex parental DNA in cooperation with the SSB or RPA. On the leading strand, replication occurs continuously in a 5 to 3 direction, whereas on the lagging strand, DNA replication occurs discontinuously by synthesis and joining of short Okazaki fragments. In prokaryotes, the leading strand replication apparatus consists of a DNA polymerase (pol III core), a sliding clamp (beta), and a clamp loader (gamma delta complex). The DNA primase (DnaG) is needed to form RNA primers. Normally, during replication of the lagging-strand DNA template, an RNA primer is removed either by an RNase H or by the 5 to 3 exonuclease activity of DNA pol I, and the DNA ligase joins the Okazaki fragments. In eukaryotes, three DNA polymerases (alpha, delta, and epsilon) have been identified. DNA primase forms a permanent complex with DNA polymerase alpha. PCNA and RFC function as a clamp and a clamp loader. FEN 1 and RNase H1 remove the RNA from the Okazaki fragments and DNA ligase I joins the DNA.

## Genes
* K6T36_13650: DNA primase [K02316; EC 2.7.7.101]
* K6T36_10340: ribonuclease HI family protein [K03469; EC 3.1.26.4]
* rnhB (K6T36_07310): ribonuclease HII [K03470; EC 3.1.26.4]
* ligA (K6T36_09545): NAD-dependent DNA ligase LigA [K01972; EC 6.5.1.2]
* K6T36_13735: DNA-directed DNA polymerase [K02319; EC 2.7.7.7]
* K6T36_13915: DNA polymerase I [K02319; EC 2.7.7.7]
* K6T36_15845: type B DNA-directed DNA polymerase [K02319; EC 2.7.7.7]
* K6T36_16035: type B DNA-directed DNA polymerase [K02319; EC 2.7.7.7]
* K6T36_08530: DNA-directed DNA polymerase II small subunit [K02323; EC 2.7.7.7]
* K6T36_09510: DNA-directed DNA polymerase II large subunit [K02322; EC 2.7.7.7]
* K6T36_10065: minichromosome maintenance protein MCM [K10726; EC 5.6.2.3]
* priS (K6T36_01760): DNA primase small subunit PriS [K02683; EC 2.7.7.102]
* K6T36_08320: DNA primase [K18882]
* K6T36_13015: single-stranded DNA binding protein [K07466]
* K6T36_08130: DNA polymerase sliding clamp [K04802]
* K6T36_08260: DNA polymerase sliding clamp [K04802]
* K6T36_08345: AAA family ATPase [K04801]
* K6T36_09770: replication factor C small subunit [K04801]
* K6T36_00005: replication factor C large subunit [K04800]
* K6T36_02335: AAA family ATPase [K10742; EC 5.6.2.3, 3.1.-.-]
* fen (K6T36_02275): flap endonuclease-1 [K04799; EC 3.1.-.-]
* K6T36_04465: ATP-dependent DNA ligase [K10747; EC 6.5.1.1, 6.5.1.6, 6.5.1.7]
